Organism: Mycobacterium rhizamassiliense. Proteins placed by automatic annotation (unreviewed entries).

Sub-pathway: UDP-N-acetyl-alpha-D-glucosamine from N-acetyl-alpha-D-glucosamine 1-phosphate
Step 1 of 1: UDP-N-acetylglucosamine diphosphorylase (EC 2.7.7.23); glucosamine-1-phosphate N-acetyltransferase (EC 2.3.1.157). Genes: glmU (MRAB57_3131, A0A2U3NUY2)
  N-acetyl-alpha-D-glucosamine 1-phosphate + UTP + H(+) = UDP-N-acetyl-alpha-D-glucosamine + diphosphate [RHEA:13509]
  alpha-D-glucosamine 1-phosphate + acetyl-CoA = N-acetyl-alpha-D-glucosamine 1-phosphate + CoA + H(+) [RHEA:13725]

Pathway: UDP-N-acetyl-alpha-D-glucosamine biosynthesis (nucleotide-sugar biosynthesis) in Mycobacterium rhizamassiliense.
